Peroxisome - Algihabitans albus
KEGG pathway aalu04146
Organism: Algihabitans albus (Prokaryotes > Bacteria > Alphaproteobacteria > Algihabitans)
Derived from the reference map by orthology, which does not show that the pathway is active here.
Only part of this genome's gene assignments is listed here.
Class: Cellular Processes > Transport and catabolism

[Genes]
- ABWI00_02290: NADP-dependent isocitrate dehydrogenase [K00031; EC 1.1.1.42]
- ABWI00_17635: NADP-dependent isocitrate dehydrogenase [K00031; EC 1.1.1.42]
- ABWI00_08700: aminotransferase class V-fold PLP-dependent enzyme [K00830; EC 2.6.1.44, 2.6.1.45, 2.6.1.51]
- ABWI00_08950: aminotransferase class V-fold PLP-dependent enzyme [K00830; EC 2.6.1.44, 2.6.1.45, 2.6.1.51]
- ABWI00_07290: malonyl-CoA decarboxylase [K01578; EC 4.1.1.9]
- ABWI00_09840: hydroxymethylglutaryl-CoA lyase [K01640; EC 4.1.3.4]
- ABWI00_12015: class I adenylate-forming enzyme family protein [K01897; EC 6.2.1.3]
- ABWI00_12495: AMP-dependent synthetase/ligase [K01897; EC 6.2.1.3]
- ABWI00_13070: AMP-binding protein [K01897; EC 6.2.1.3]
- ABWI00_17490: AMP-binding protein [K01897; EC 6.2.1.3]
- ABWI00_19355: AMP-binding protein [K01897; EC 6.2.1.3]
- nudC (ABWI00_19905): (GenBank) NAD(+) diphosphatase [K03426; EC 3.6.1.22]
- ABWI00_03460: catalase [K03781; EC 1.11.1.6]
- ABWI00_05040: superoxide dismutase [K04564; EC 1.15.1.1]
- ABWI00_04980: superoxide dismutase family protein [K04565; EC 1.15.1.1]
- ABWI00_18175: superoxide dismutase family protein [K04565; EC 1.15.1.1]
